L-serine biosynthesis in Salix dunnii

Class: Amino-acid biosynthesis. Proteins placed by automatic annotation (unreviewed entries).

Sub-pathway: L-serine from 3-phospho-D-glycerate
Step 1 of 3: phosphoglycerate dehydrogenase (EC 1.1.1.95). Genes: SADUNF_Sadunf16G0182100 (A0A835J7G0), SADUNF_Sadunf14G0012300 (A0A835JC87), SADUNF_Sadunf10G0193900 (A0A835JPM5), SADUNF_Sadunf09G0078100 (A0A835JTH7), SADUNF_Sadunf08G0005700 (A0A835MTV7), SADUNF_Sadunf02G0103600 (A0A835N7E8)
  (2R)-3-phosphoglycerate + NAD(+) = 3-phosphooxypyruvate + NADH + H(+) [RHEA:12641]
Step 3 of 3: phosphoserine phosphatase (EC 3.1.3.3). Genes: SADUNF_Sadunf12G0051400 (A0A835JJM2)
  O-phospho-L-serine + H2O = L-serine + phosphate [RHEA:21208]
